Pathway: Biosynthesis of unsaturated fatty acids - Paracidovorax avenae
KEGG pathway aaa01040
Organism: Paracidovorax avenae (Prokaryotes > Bacteria > Betaproteobacteria > Paracidovorax)
Projected from a reference pathway through KEGG orthologs, so not all of it need apply to this organism.
Class: Metabolism > Lipid metabolism

Reactions
- Palmitoyl-CoA => Hexadecanoic acid. Palmitoyl-CoA + H2O <=> CoA + Hexadecanoic acid (R01274, EC 3.1.2.2, 3.1.2.-). Catalysed by acyl-CoA thioesterase I: Acav_2264, Acav_1979; acyl-CoA thioesterase: Acav_3995.
- Stearoyl-CoA => Oleoyl-CoA. Stearoyl-CoA + 2 Ferrocytochrome b5 + Oxygen + 2 H+ <=> Oleoyl-CoA + 2 Ferricytochrome b5 + 2 H2O (R02222, EC 1.14.19.1). Catalysed by stearoyl-CoA desaturase (Delta-9 desaturase): Acav_3297.
- Palmitoyl-CoA => Palmitoleoyl-CoA. Palmitoyl-CoA + 2 Ferrocytochrome b5 + Oxygen + 2 H+ <=> Palmitoleoyl-CoA + 2 Ferricytochrome b5 + 2 H2O (R12173, EC 1.14.19.1). Catalysed by stearoyl-CoA desaturase (Delta-9 desaturase): Acav_3297.
